Protein sumoylation in Paramicrosporidium saccamoebae

Class: Protein modification. Proteins placed by automatic annotation (unreviewed entries).

Other members. Genes: PSACC_02703 (A0A2H9TIA8), PSACC_01412 (A0A2H9TM05)
